KBase model GCF_000950575.1: beta-Alanine metabolism
Organism: Psychromicrobium lacuslunae
5 reactions and 12 genes.
The model file names no subsystems; reactions are grouped by the subsystem or pathway that their identifiers have in BiGG, VMH, KEGG or MetaCyc, so a group may be only a fragment of its pathway.

- NAD + CoA + 3-Oxopropanoate <-> NADH + CO2 + Acetyl-CoA in the cytosol. 3-Oxopropanoate:NAD+ oxidoreductase (decarboxylating, CoA-acetylating) (EC 1.2.1.18, 1.2.1.27), encoded by UM93_RS00735 and UM93_RS11470.
- 3-Hydroxypropanoyl-CoA <-> H2O + Acrylyl-CoA in the cytosol. 3-Hydroxypropionyl-CoA hydro-lyase (EC 4.2.1.116, 4.2.1.17), encoded by UM93_RS12690 and UM93_RS15810 and UM93_RS11030 and UM93_RS03365.
- L-Aspartate + H+ -> CO2 + beta-Alanine in the cytosol. L-aspartate 1-carboxy-lyase (beta-alanine-forming) (EC 4.1.1.11, 4.1.1.15), encoded by UM93_RS11965.
- NADH + 2 H+ + beta-Alanine <-> H2O + NAD + 3-Aminopropanal in the cytosol. 3-aminopropanal:NAD+ oxidoreductase (EC 1.2.1.-, 1.2.1.19, 1.2.1.3), encoded by UM93_RS14880 and UM93_RS06890 and UM93_RS00850 and UM93_RS05485.
- ATP + beta-Alanine + Pantoate -> PPi + AMP + 2 H+ + PAN in the cytosol. (R)-Pantoate:beta-alanine ligase (AMP-forming) (EC 6.3.2.1), encoded by UM93_RS14235.